L-homocysteine biosynthesis in Alternaria atra

Class: Amino-acid biosynthesis. Proteins placed by automatic annotation (unreviewed entries).

Sub-pathway: L-homocysteine from S-adenosyl-L-homocysteine
Step 1 of 1: adenosylhomocysteinase (EC 3.13.2.1). Genes: ALTATR162_LOCUS4658 (A0A8J2N595)
  S-adenosyl-L-homocysteine + H2O = L-homocysteine + adenosine [RHEA:21708]
